Glycerophospholipid metabolism in Eggerthella lenta DSM 11767 (part 2 of 2)
Subsystem of AGORA2 Eggerthella lenta DSM 11767, a genome-scale metabolic model of Eggerthella lenta DSM 11767, version 2.01. It holds 149 reactions and 52 genes.

76. isohexadecanoyl-1-acylglycerol-3-phosphate O-acyltransferase, EC 2.3.1.51
   1-isohexadecanoyl-sn-glycerol 3-phosphate (14-methyl-pentadecanoyl, iso-C16) + fa6coa,Iso-C16:0 CoA Isohexadecanoyl-CoA => CoA + H+ + 1,2-diisohexadecanoyl-sn-glycerol 3-phosphate (14-methyl-pentadecanoyl, iso-C16)  (cytosol)
   Genes: Eggerthella_lenta_DSM11767.CDS.23_CDS or Eggerthella_lenta_DSM11767.CDS.23

77. isohexadecanoyl-phosphatidate cytidylyltransferase, EC 2.7.7.41
   CTP + H+ + 1,2-diisohexadecanoyl-sn-glycerol 3-phosphate (14-methyl-pentadecanoyl, iso-C16) => CDP-1,2-diisohexadecanoylglycerol (14-methyl-pentadecanoyl, iso-C16) + Diphosphate  (cytosol)
   Genes: Eggerthella_lenta_DSM11767.CDS.702_CDS or Eggerthella_lenta_DSM11767.CDS.702

78. isohexadecanoyl-CDPdiacylglycerolsn-glycerol-3-phosphate 3-phosphatidyltransferase, EC 2.7.8.5
   CDP-1,2-diisohexadecanoylglycerol (14-methyl-pentadecanoyl, iso-C16) + Glycerol 3-phosphate => CMP + H+ + Phosphatidylglycerophosphate (14-methylpentadecanoyl, iso-C16)  (cytosol)
   Genes: Eggerthella_lenta_DSM11767.CDS.237_CDS or Eggerthella_lenta_DSM11767.CDS.237 or Eggerthella_lenta_DSM11767.CDS.2117 or Eggerthella_lenta_DSM11767.CDS.2117_CDS

79. isoheptadecanoyl-glycerol-3-phosphate O-acyltransferase, EC 2.3.1.15
   Glycerol 3-phosphate + fa11coa, Iso-C17:0 CoA Isoheptadecanoyl-CoA => 1-isoheptadecanoyl-sn-glycerol 3-phosphate (15-methyl-hexadecanoyl, iso-C17) + CoA  (cytosol)
   Genes: (Eggerthella_lenta_DSM11767.CDS.56_CDS or Eggerthella_lenta_DSM11767.CDS.56) and (Eggerthella_lenta_DSM11767.CDS.27 or Eggerthella_lenta_DSM11767.CDS.27_CDS)

80. isoheptadecanoyl-1-acylglycerol-3-phosphate O-acyltransferase, EC 2.3.1.51
   1-isoheptadecanoyl-sn-glycerol 3-phosphate (15-methyl-hexadecanoyl, iso-C17) + fa11coa, Iso-C17:0 CoA Isoheptadecanoyl-CoA => CoA + 1,2-diisoheptadecanoyl-sn-glycerol 3-phosphate (15-methyl-hexadecanoyl, iso-C17)  (cytosol)
   Genes: Eggerthella_lenta_DSM11767.CDS.23 or Eggerthella_lenta_DSM11767.CDS.23_CDS

81. isoheptadecanoyl-phosphatidate cytidylyltransferase, EC 2.7.7.41
   CTP + H+ + 1,2-diisoheptadecanoyl-sn-glycerol 3-phosphate (15-methyl-hexadecanoyl, iso-C17) => CDP-1,2-diisoheptadecanoylglycerol (15-methyl-hexadecanoyl, iso-C17) + Diphosphate  (cytosol)
   Genes: Eggerthella_lenta_DSM11767.CDS.702_CDS or Eggerthella_lenta_DSM11767.CDS.702

82. isoheptadecanoyl-CDPdiacylglycerolsn-glycerol-3-phosphate 3-phosphatidyltransferase, EC 2.7.8.5
   CDP-1,2-diisoheptadecanoylglycerol (15-methyl-hexadecanoyl, iso-C17) + Glycerol 3-phosphate => CMP + H+ + Phosphatidylglycerophosphate (15-methyl-hexadecanoyl, iso-C17)  (cytosol)
   Genes: Eggerthella_lenta_DSM11767.CDS.2117_CDS or Eggerthella_lenta_DSM11767.CDS.2117 or Eggerthella_lenta_DSM11767.CDS.237 or Eggerthella_lenta_DSM11767.CDS.237_CDS

83. isoheptadecanoyl-Phosphatidylglycerophosphate phosphohydrolase, EC 3.1.3.27
   H2O + Phosphatidylglycerophosphate (15-methyl-hexadecanoyl, iso-C17) => Phosphatidylglycerol (15-methyl-hexadecanoyl, iso-C17) + phosphate  (cytosol)

84. isoheptadecanoyl-CDPdiacylglycerol-serine O-phosphatidyltransferase, EC 2.7.8.8
   CDP-1,2-diisoheptadecanoylglycerol (15-methyl-hexadecanoyl, iso-C17) + L-serine => CMP + H+ + Phosphatidylserine (15-methyl-hexadecanoyl, iso-C17)  (cytosol)

85. isoheptadecanoyl-phosphatidylserine decarboxylase, EC 4.1.1.65
   H+ + Phosphatidylserine (15-methyl-hexadecanoyl, iso-C17) => CO2 + Phosphatidylethanolamine (15-methyl-hexadecanoyl, iso-C17)  (cytosol)

86. glycerol-3-phosphate cytidylyltransferase, EC 2.7.7.39
   CTP + Glycerol 3-phosphate + H+ => CDPglycerol + Diphosphate  (cytosol)

87. Glycerol-3-Phosphate Dehydrogenase (NAD), EC 1.1.1.94
   Glycerol 3-phosphate + NAD+ <=> Dihydroxyacetone phosphate + H+ + NADH  (cytosol)
   Genes: (Eggerthella_lenta_DSM11767.CDS.28_CDS or Eggerthella_lenta_DSM11767.CDS.28) or (Eggerthella_lenta_DSM11767.CDS.28 or Eggerthella_lenta_DSM11767.CDS.28_CDS)

88. Acyl-CoA:glycerone-phosphate O-acyltransferase
   Acyl coenzyme A + Dihydroxyacetone phosphate <=> 1-acylglycerone 3-phosphate(2-) + CoA + H+  (cytosol)
   Genes: Eggerthella_lenta_DSM11767.CDS.1593 or Eggerthella_lenta_DSM11767.CDS.1593_CDS

89. glycerol-3-phosphate dehydrogenase (NADP), EC 1.1.1.94
   Glycerol 3-phosphate + NADP+ => Dihydroxyacetone phosphate + H+ + NADPH  (cytosol)
   Genes: (Eggerthella_lenta_DSM11767.CDS.28 or Eggerthella_lenta_DSM11767.CDS.28_CDS) or (Eggerthella_lenta_DSM11767.CDS.28_CDS or Eggerthella_lenta_DSM11767.CDS.28)

90. Phosphatidylserine syntase (n-C18:0), EC 2.7.8.8
   CDP-1,2-dioctadecanoylglycerol + L-serine => CMP + H+ + phosphatidylserine (dioctadecanoyl, n-C18:0)  (cytosol)

91. Phosphatidylserine decarboxylase (n-C18:0), EC 4.1.1.65
   H+ + phosphatidylserine (dioctadecanoyl, n-C18:0) => CO2 + phosphatidylethanolamine (dioctadecanoyl, n-C18:0)  (cytosol)

92. diacylglycerol kinase (n-C12:0), EC 2.7.1.107
   1,2-Diacyl-sn-glycerol (didodecanoyl, n-C12:0) + ATP => ADP + H+ + 1,2-didodecanoyl-sn-glycerol 3-phosphate  (cytosol)
   Genes: Eggerthella_lenta_DSM11767.CDS.2138_CDS or Eggerthella_lenta_DSM11767.CDS.2138

93. diacylglycerol kinase (n-C14:0), EC 2.7.1.107
   1,2-Diacyl-sn-glycerol (ditetradecanoyl, n-C14:0) + ATP => ADP + H+ + 1,2-ditetradecanoyl-sn-glycerol 3-phosphate  (cytosol)
   Genes: Eggerthella_lenta_DSM11767.CDS.2138_CDS or Eggerthella_lenta_DSM11767.CDS.2138

94. diacylglycerol kinase (n-C14:1), EC 2.7.1.107
   1,2-Diacyl-sn-glycerol (ditetradec-7-enoyl, n-C14:1) + ATP => ADP + H+ + 1,2-ditetradec-7-enoyl-sn-glycerol 3-phosphate  (cytosol)
   Genes: Eggerthella_lenta_DSM11767.CDS.2138_CDS or Eggerthella_lenta_DSM11767.CDS.2138

95. diacylglycerol kinase (n-C16:0), EC 2.7.1.107
   1,2-Diacyl-sn-glycerol (dihexadecanoyl, n-C16:0) + ATP => ADP + H+ + 1,2-dihexadecanoyl-sn-glycerol 3-phosphate  (cytosol)
   Genes: Eggerthella_lenta_DSM11767.CDS.2138_CDS or Eggerthella_lenta_DSM11767.CDS.2138

96. diacylglycerol kinase (n-C16:1), EC 2.7.1.107
   1,2-Diacyl-sn-glycerol (dihexadec-9-enoyl, n-C16:1) + ATP => ADP + H+ + 1,2-dihexadec-9-enoyl-sn-glycerol 3-phosphate  (cytosol)
   Genes: Eggerthella_lenta_DSM11767.CDS.2138_CDS or Eggerthella_lenta_DSM11767.CDS.2138

97. diacylglycerol kinase (n-C18:0), EC 2.7.1.107
   1,2-Diacyl-sn-glycerol (dioctadecanoyl, n-C18:0) + ATP => ADP + H+ + 1,2-dioctadecanoyl-sn-glycerol 3-phosphate  (cytosol)
   Genes: Eggerthella_lenta_DSM11767.CDS.2138 or Eggerthella_lenta_DSM11767.CDS.2138_CDS

98. diacylglycerol kinase (n-C18:1), EC 2.7.1.107
   1,2-Diacyl-sn-glycerol (dioctadec-11-enoyl, n-C18:1) + ATP => ADP + H+ + 1,2-dioctadec-11-enoyl-sn-glycerol 3-phosphate  (cytosol)
   Genes: Eggerthella_lenta_DSM11767.CDS.2138_CDS or Eggerthella_lenta_DSM11767.CDS.2138

99. dihydroxyacetone kinase, EC 2.7.1.29
   ATP + glycerone => ADP + Dihydroxyacetone phosphate + H+  (cytosol)
   Genes: (Eggerthella_lenta_DSM11767.CDS.958_CDS or Eggerthella_lenta_DSM11767.CDS.958) or (Eggerthella_lenta_DSM11767.CDS.959_CDS or Eggerthella_lenta_DSM11767.CDS.959) or (Eggerthella_lenta_DSM11767.CDS.1097 or Eggerthella_lenta_DSM11767.CDS.1137_CDS or Eggerthella_lenta_DSM11767.CDS.747_CDS or Eggerthella_lenta_DSM11767.CDS.747 or Eggerthella_lenta_DSM11767.CDS.1097_CDS or Eggerthella_lenta_DSM11767.CDS.1137)

100. Ethanolamine-Phosphate Cytidylyltransferase, EC 2.7.7.14
   (2-Aminoethyl)phosphonate + CTP + H+ => CMP-2-aminoethylphosphonate + Diphosphate  (cytosol)
   Genes: Eggerthella_lenta_DSM11767.CDS.1112_CDS or Eggerthella_lenta_DSM11767.CDS.1112

101. Glycerophosphodiester Phosphodiesterase (Glycerophosphocholine), EC 3.1.4.2, 3.1.4.46
   sn-Glycero-3-phosphocholine + H2O => Choline + Glycerol 3-phosphate + H+  (cytosol)
   Genes: Eggerthella_lenta_DSM11767.CDS.2736 or Eggerthella_lenta_DSM11767.CDS.2736_CDS

102. Choline dehydrogenase (NADP)
   Choline + NADP+ <=> betaine aldehyde + H+ + NADPH  (cytosol)
   Genes: Eggerthella_lenta_DSM11767.CDS.694_CDS or Eggerthella_lenta_DSM11767.CDS.694

103. anteisoheptadecanoyl-Diacylglycerol kinase, EC 2.7.1.107
   1,2-Dianteisoheptadecanoyl-sn-glycerol + ATP => ADP + H+ + 1,2-dianteisoheptadecanoyl-sn-glycerol 3-phosphate (14-methyl-hexadecanoyl, anteiso-C17)  (cytosol)
   Genes: Eggerthella_lenta_DSM11767.CDS.2138_CDS or Eggerthella_lenta_DSM11767.CDS.2138

104. anteisopentadecanoyl-Diacylglycerol kinase, EC 2.7.1.107
   1,2-Dianteisopentadecanoyl-sn-glycerol + ATP => ADP + H+ + 1,2-dianteisopentadecanoyl-sn-glycerol 3-phosphate (12-methyl-tetradecanoyl, anteiso-C15)  (cytosol)
   Genes: Eggerthella_lenta_DSM11767.CDS.2138_CDS or Eggerthella_lenta_DSM11767.CDS.2138

105. isoheptadecanoyl-Diacylglycerol kinase, EC 2.7.1.107
   1,2-Diisoheptadecanoyl-sn-glycerol + ATP => ADP + H+ + 1,2-diisoheptadecanoyl-sn-glycerol 3-phosphate (15-methyl-hexadecanoyl, iso-C17)  (cytosol)
   Genes: Eggerthella_lenta_DSM11767.CDS.2138 or Eggerthella_lenta_DSM11767.CDS.2138_CDS

106. isohexadecanoyl-Diacylglycerol kinase, EC 2.7.1.107
   1,2-Diisohexadecanoyl-sn-glycerol + ATP => ADP + H+ + 1,2-diisohexadecanoyl-sn-glycerol 3-phosphate (14-methyl-pentadecanoyl, iso-C16)  (cytosol)
   Genes: Eggerthella_lenta_DSM11767.CDS.2138_CDS or Eggerthella_lenta_DSM11767.CDS.2138

107. isopentadecanoyl-Diacylglycerol kinase, EC 2.7.1.107
   1,2-Diisopentadecanoyl-sn-glycerol + ATP => ADP + H+ + 1,2-diisopentadecanoyl-sn-glycerol 3-phosphate (13-methyl-tetradecanoyl, iso-C15)  (cytosol)
   Genes: Eggerthella_lenta_DSM11767.CDS.2138 or Eggerthella_lenta_DSM11767.CDS.2138_CDS

108. isotetradecanoyl-Diacylglycerol kinase, EC 2.7.1.107
   1,2-Diisotetradecanoyl-sn-glycerol + ATP => ADP + H+ + 1,2-diisotetradecanoyl-sn-glycerol 3-phosphate (12-methyl-tridecanoyl, iso-C14)  (cytosol)
   Genes: Eggerthella_lenta_DSM11767.CDS.2138 or Eggerthella_lenta_DSM11767.CDS.2138_CDS

109. Lysolecithin 2,3-acylmutase
   2-Acyl-Sn-Glycero-3-Phosphocholine <=> lysophosphatidylcholine  (cytosol)
   Genes: Eggerthella_lenta_DSM11767.CDS.2584 or Eggerthella_lenta_DSM11767.CDS.391_CDS or Eggerthella_lenta_DSM11767.CDS.2584_CDS or Eggerthella_lenta_DSM11767.CDS.391

110. Lysophospholipase L1 (2-acylglycerophosphoethanolamine, n-C12:0), EC 3.1.1.5
   1-Acyl-sn-glycero-3-phosphoethanolamine (n-C12:0) + H2O => laurate + sn-Glycero-3-phosphoethanolamine + H+  (cytosol)
   Genes: Eggerthella_lenta_DSM11767.CDS.670_CDS or Eggerthella_lenta_DSM11767.CDS.670 or Eggerthella_lenta_DSM11767.CDS.2507_CDS or Eggerthella_lenta_DSM11767.CDS.2507

111. Glycerophosphodiester phosphodiesterase (Glycerophosphoethanolamine), EC 3.1.4.46
   sn-Glycero-3-phosphoethanolamine + H2O => Ethanolamine + Glycerol 3-phosphate + H+  (cytosol)
   Genes: Eggerthella_lenta_DSM11767.CDS.2736_CDS or Eggerthella_lenta_DSM11767.CDS.2736

112. Lysophospholipase L1 (2-acylglycerophosphoethanolamine, n-C14:0), EC 3.1.1.5
   1-Acyl-sn-glycero-3-phosphoethanolamine (n-C14:0) + H2O => sn-Glycero-3-phosphoethanolamine + H+ + tetradecanoate (n-C14:0)  (cytosol)
   Genes: Eggerthella_lenta_DSM11767.CDS.670_CDS or Eggerthella_lenta_DSM11767.CDS.2507 or Eggerthella_lenta_DSM11767.CDS.2507_CDS or Eggerthella_lenta_DSM11767.CDS.670

113. Lysophospholipase L1 (2-acylglycerophosphoethanolamine, n-C14:1), EC 3.1.1.5
   1-Acyl-sn-glycero-3-phosphoethanolamine (n-C14:1) + H2O => sn-Glycero-3-phosphoethanolamine + H+ + tetradecenoate (n-C14:1)  (cytosol)
   Genes: Eggerthella_lenta_DSM11767.CDS.670 or Eggerthella_lenta_DSM11767.CDS.2507 or Eggerthella_lenta_DSM11767.CDS.2507_CDS or Eggerthella_lenta_DSM11767.CDS.670_CDS

114. Lysophospholipase L1 (2-acylglycerophosphoethanolamine, n-C16:0), EC 3.1.1.5
   1-Acyl-sn-glycero-3-phosphoethanolamine (n-C16:0) + H2O => sn-Glycero-3-phosphoethanolamine + H+ + Hexadecanoate (n-C16:0)  (cytosol)
   Genes: Eggerthella_lenta_DSM11767.CDS.2507_CDS or Eggerthella_lenta_DSM11767.CDS.2507 or Eggerthella_lenta_DSM11767.CDS.670 or Eggerthella_lenta_DSM11767.CDS.670_CDS

115. Lysophospholipase L1 (2-acylglycerophosphoethanolamine, n-C16:1), EC 3.1.1.5
   1-Acyl-sn-glycero-3-phosphoethanolamine (n-C16:1) + H2O => sn-Glycero-3-phosphoethanolamine + H+ + Hexadecenoate (n-C16:1)  (cytosol)
   Genes: Eggerthella_lenta_DSM11767.CDS.670_CDS or Eggerthella_lenta_DSM11767.CDS.670 or Eggerthella_lenta_DSM11767.CDS.2507_CDS or Eggerthella_lenta_DSM11767.CDS.2507

116. Lysophospholipase L1 (2-acylglycerophosphoethanolamine, n-C18:0), EC 3.1.1.5
   1-Acyl-sn-glycero-3-phosphoethanolamine (n-C18:0) + H2O => sn-Glycero-3-phosphoethanolamine + H+ + octadecanoate (n-C18:0)  (cytosol)
   Genes: Eggerthella_lenta_DSM11767.CDS.670_CDS or Eggerthella_lenta_DSM11767.CDS.670 or Eggerthella_lenta_DSM11767.CDS.2507_CDS or Eggerthella_lenta_DSM11767.CDS.2507

117. Lysophospholipase L1 (2-acylglycerophosphoethanolamine, n-C18:1), EC 3.1.1.5
   1-Acyl-sn-glycero-3-phosphoethanolamine (n-C18:1) + H2O => sn-Glycero-3-phosphoethanolamine + H+ + octadecenoate (n-C18:1)  (cytosol)
   Genes: Eggerthella_lenta_DSM11767.CDS.670_CDS or Eggerthella_lenta_DSM11767.CDS.2507_CDS or Eggerthella_lenta_DSM11767.CDS.2507 or Eggerthella_lenta_DSM11767.CDS.670

118. Lysophospholipase L1 (2-acylglycerophosphoglycerol, n-C12:0), EC 3.1.1.5
   1-Acyl-sn-glycero-3-phosphoglycerol (n-C12:0) + H2O => laurate + Glycerophosphoglycerol + H+  (cytosol)
   Genes: Eggerthella_lenta_DSM11767.CDS.670_CDS or Eggerthella_lenta_DSM11767.CDS.670 or Eggerthella_lenta_DSM11767.CDS.2507_CDS or Eggerthella_lenta_DSM11767.CDS.2507

119. Glycerophosphodiester phosphodiesterase (Glycerophosphoglycerol), EC 3.1.4.46
   Glycerophosphoglycerol + H2O => Glycerol 3-phosphate + Glycerol + H+  (cytosol)
   Genes: Eggerthella_lenta_DSM11767.CDS.2736_CDS or Eggerthella_lenta_DSM11767.CDS.2736

120. Lysophospholipase L1 (2-acylglycerophosphoglycerol, n-C14:0), EC 3.1.1.5
   1-Acyl-sn-glycero-3-phosphoglycerol (n-C14:0) + H2O => Glycerophosphoglycerol + H+ + tetradecanoate (n-C14:0)  (cytosol)
   Genes: Eggerthella_lenta_DSM11767.CDS.670 or Eggerthella_lenta_DSM11767.CDS.2507 or Eggerthella_lenta_DSM11767.CDS.2507_CDS or Eggerthella_lenta_DSM11767.CDS.670_CDS

121. Lysophospholipase L1 (2-acylglycerophosphoglycerol, n-C14:1), EC 3.1.1.5
   1-Acyl-sn-glycero-3-phosphoglycerol (n-C14:1) + H2O => Glycerophosphoglycerol + H+ + tetradecenoate (n-C14:1)  (cytosol)
   Genes: Eggerthella_lenta_DSM11767.CDS.2507_CDS or Eggerthella_lenta_DSM11767.CDS.2507 or Eggerthella_lenta_DSM11767.CDS.670 or Eggerthella_lenta_DSM11767.CDS.670_CDS

122. Lysophospholipase L1 (2-acylglycerophosphoglycerol, n-C16:0), EC 3.1.1.5
   1-Acyl-sn-glycero-3-phosphoglycerol (n-C16:0) + H2O => Glycerophosphoglycerol + H+ + Hexadecanoate (n-C16:0)  (cytosol)
   Genes: Eggerthella_lenta_DSM11767.CDS.670_CDS or Eggerthella_lenta_DSM11767.CDS.2507 or Eggerthella_lenta_DSM11767.CDS.2507_CDS or Eggerthella_lenta_DSM11767.CDS.670

123. Lysophospholipase L1 (2-acylglycerophosphoglycerol, n-C16:1), EC 3.1.1.5
   1-Acyl-sn-glycero-3-phosphoglycerol (n-C16:1) + H2O => Glycerophosphoglycerol + H+ + Hexadecenoate (n-C16:1)  (cytosol)
   Genes: Eggerthella_lenta_DSM11767.CDS.670_CDS or Eggerthella_lenta_DSM11767.CDS.2507 or Eggerthella_lenta_DSM11767.CDS.2507_CDS or Eggerthella_lenta_DSM11767.CDS.670

124. Lysophospholipase L1 (2-acylglycerophosphoglycerol, n-C18:0), EC 3.1.1.5
   1-Acyl-sn-glycero-3-phosphoglycerol (n-C18:0) + H2O => Glycerophosphoglycerol + H+ + octadecanoate (n-C18:0)  (cytosol)
   Genes: Eggerthella_lenta_DSM11767.CDS.670 or Eggerthella_lenta_DSM11767.CDS.2507_CDS or Eggerthella_lenta_DSM11767.CDS.2507 or Eggerthella_lenta_DSM11767.CDS.670_CDS

125. Lysophospholipase L1 (2-acylglycerophosphoglycerol, n-C18:1), EC 3.1.1.5
   1-Acyl-sn-glycero-3-phosphoglycerol (n-C18:1) + H2O => Glycerophosphoglycerol + H+ + octadecenoate (n-C18:1)  (cytosol)
   Genes: Eggerthella_lenta_DSM11767.CDS.2507 or Eggerthella_lenta_DSM11767.CDS.2507_CDS or Eggerthella_lenta_DSM11767.CDS.670 or Eggerthella_lenta_DSM11767.CDS.670_CDS

126. Lysophospholipase L2 (2-acylglycerophosphotidate, n-C12:0), EC 3.1.1.5
   2-dodecanoyl-sn-glycerol 3-phosphate + H2O => laurate + Glycerol 3-phosphate + 2 H+  (cytosol)
   Genes: Eggerthella_lenta_DSM11767.CDS.670_CDS or Eggerthella_lenta_DSM11767.CDS.2507_CDS or Eggerthella_lenta_DSM11767.CDS.2507 or Eggerthella_lenta_DSM11767.CDS.670

127. Lysophospholipase L2 (2-acylglycerophosphotidate, n-C14:0), EC 3.1.1.5
   2-tetradecanoyl-sn-glycerol 3-phosphate + H2O => Glycerol 3-phosphate + 2 H+ + tetradecanoate (n-C14:0)  (cytosol)
   Genes: Eggerthella_lenta_DSM11767.CDS.2507_CDS or Eggerthella_lenta_DSM11767.CDS.2507 or Eggerthella_lenta_DSM11767.CDS.670 or Eggerthella_lenta_DSM11767.CDS.670_CDS

128. Lysophospholipase L2 (2-acylglycerophosphotidate, n-C14:1), EC 3.1.1.5
   2-tetradec-7-enoyl-sn-glycerol 3-phosphate + H2O => Glycerol 3-phosphate + 2 H+ + tetradecenoate (n-C14:1)  (cytosol)
   Genes: Eggerthella_lenta_DSM11767.CDS.670_CDS or Eggerthella_lenta_DSM11767.CDS.2507 or Eggerthella_lenta_DSM11767.CDS.2507_CDS or Eggerthella_lenta_DSM11767.CDS.670

129. Lysophospholipase L2 (2-acylglycerophosphotidate, n-C16:0), EC 3.1.1.5
   2-hexadecanoyl-sn-glycerol 3-phosphate + H2O => Glycerol 3-phosphate + 2 H+ + Hexadecanoate (n-C16:0)  (cytosol)
   Genes: Eggerthella_lenta_DSM11767.CDS.670_CDS or Eggerthella_lenta_DSM11767.CDS.670 or Eggerthella_lenta_DSM11767.CDS.2507_CDS or Eggerthella_lenta_DSM11767.CDS.2507

130. Lysophospholipase L2 (2-acylglycerophosphotidate, n-C16:1), EC 3.1.1.5
   2-hexadec-9-enoyl-sn-glycerol 3-phosphate + H2O => Glycerol 3-phosphate + 2 H+ + Hexadecenoate (n-C16:1)  (cytosol)
   Genes: Eggerthella_lenta_DSM11767.CDS.2507 or Eggerthella_lenta_DSM11767.CDS.2507_CDS or Eggerthella_lenta_DSM11767.CDS.670 or Eggerthella_lenta_DSM11767.CDS.670_CDS

131. Lysophospholipase L2 (2-acylglycerophosphotidate, n-C18:0), EC 3.1.1.5
   2-octadecanoyl-sn-glycerol 3-phosphate + H2O => Glycerol 3-phosphate + 2 H+ + octadecanoate (n-C18:0)  (cytosol)
   Genes: Eggerthella_lenta_DSM11767.CDS.670 or Eggerthella_lenta_DSM11767.CDS.2507_CDS or Eggerthella_lenta_DSM11767.CDS.2507 or Eggerthella_lenta_DSM11767.CDS.670_CDS

132. Lysophospholipase L2 (2-acylglycerophosphotidate, n-C18:1), EC 3.1.1.5
   2-octadec-11-enoyl-sn-glycerol 3-phosphate + H2O => Glycerol 3-phosphate + 2 H+ + octadecenoate (n-C18:1)  (cytosol)
   Genes: Eggerthella_lenta_DSM11767.CDS.670 or Eggerthella_lenta_DSM11767.CDS.2507 or Eggerthella_lenta_DSM11767.CDS.2507_CDS or Eggerthella_lenta_DSM11767.CDS.670_CDS

133. Lysophospholipase L2 (2-acylglycerophosphoethanolamine, n-C12:0), EC 3.1.1.5
   2-Acyl-sn-glycero-3-phosphoethanolamine (n-C12:0) + H2O => laurate + sn-Glycero-3-phosphoethanolamine + H+  (cytosol)
   Genes: Eggerthella_lenta_DSM11767.CDS.2507 or Eggerthella_lenta_DSM11767.CDS.2507_CDS or Eggerthella_lenta_DSM11767.CDS.670 or Eggerthella_lenta_DSM11767.CDS.670_CDS

134. Lysophospholipase L2 (2-acylglycerophosphoethanolamine, n-C14:0), EC 3.1.1.5
   2-Acyl-sn-glycero-3-phosphoethanolamine (n-C14:0) + H2O => sn-Glycero-3-phosphoethanolamine + H+ + tetradecanoate (n-C14:0)  (cytosol)
   Genes: Eggerthella_lenta_DSM11767.CDS.2507 or Eggerthella_lenta_DSM11767.CDS.2507_CDS or Eggerthella_lenta_DSM11767.CDS.670 or Eggerthella_lenta_DSM11767.CDS.670_CDS

135. Lysophospholipase L2 (2-acylglycerophosphoethanolamine, n-C14:1), EC 3.1.1.5
   2-Acyl-sn-glycero-3-phosphoethanolamine (n-C14:1) + H2O => sn-Glycero-3-phosphoethanolamine + H+ + tetradecenoate (n-C14:1)  (cytosol)
   Genes: Eggerthella_lenta_DSM11767.CDS.670 or Eggerthella_lenta_DSM11767.CDS.2507 or Eggerthella_lenta_DSM11767.CDS.2507_CDS or Eggerthella_lenta_DSM11767.CDS.670_CDS

136. Lysophospholipase L2 (2-acylglycerophosphoethanolamine, n-C16:0), EC 3.1.1.5
   2-Acyl-sn-glycero-3-phosphoethanolamine (n-C16:0) + H2O => sn-Glycero-3-phosphoethanolamine + H+ + Hexadecanoate (n-C16:0)  (cytosol)
   Genes: Eggerthella_lenta_DSM11767.CDS.670 or Eggerthella_lenta_DSM11767.CDS.2507 or Eggerthella_lenta_DSM11767.CDS.2507_CDS or Eggerthella_lenta_DSM11767.CDS.670_CDS

137. Lysophospholipase L2 (2-acylglycerophosphoethanolamine, n-C16:1), EC 3.1.1.5
   2-Acyl-sn-glycero-3-phosphoethanolamine (n-C16:1) + H2O => sn-Glycero-3-phosphoethanolamine + H+ + Hexadecenoate (n-C16:1)  (cytosol)
   Genes: Eggerthella_lenta_DSM11767.CDS.670 or Eggerthella_lenta_DSM11767.CDS.2507_CDS or Eggerthella_lenta_DSM11767.CDS.2507 or Eggerthella_lenta_DSM11767.CDS.670_CDS

138. Lysophospholipase L2 (2-acylglycerophosphoethanolamine, n-C18:0), EC 3.1.1.5
   2-Acyl-sn-glycero-3-phosphoethanolamine (n-C18:0) + H2O => sn-Glycero-3-phosphoethanolamine + H+ + octadecanoate (n-C18:0)  (cytosol)
   Genes: Eggerthella_lenta_DSM11767.CDS.670 or Eggerthella_lenta_DSM11767.CDS.2507_CDS or Eggerthella_lenta_DSM11767.CDS.2507 or Eggerthella_lenta_DSM11767.CDS.670_CDS

139. Lysophospholipase L2 (2-acylglycerophosphoethanolamine, n-C18:1), EC 3.1.1.5
   2-Acyl-sn-glycero-3-phosphoethanolamine (n-C18:1) + H2O => sn-Glycero-3-phosphoethanolamine + H+ + octadecenoate (n-C18:1)  (cytosol)
   Genes: Eggerthella_lenta_DSM11767.CDS.670 or Eggerthella_lenta_DSM11767.CDS.2507_CDS or Eggerthella_lenta_DSM11767.CDS.2507 or Eggerthella_lenta_DSM11767.CDS.670_CDS

140. Lysophospholipase L2 (2-acylglycerophosphoglycerol, n-C12:0), EC 3.1.1.5
   2-Acyl-sn-glycero-3-phosphoglycerol (n-C12:0) + H2O => laurate + Glycerophosphoglycerol + H+  (cytosol)
   Genes: Eggerthella_lenta_DSM11767.CDS.2507_CDS or Eggerthella_lenta_DSM11767.CDS.2507 or Eggerthella_lenta_DSM11767.CDS.670 or Eggerthella_lenta_DSM11767.CDS.670_CDS

141. Lysophospholipase L2 (2-acylglycerophosphoglycerol, n-C14:0), EC 3.1.1.5
   2-Acyl-sn-glycero-3-phosphoglycerol (n-C14:0) + H2O => Glycerophosphoglycerol + H+ + tetradecanoate (n-C14:0)  (cytosol)
   Genes: Eggerthella_lenta_DSM11767.CDS.670 or Eggerthella_lenta_DSM11767.CDS.2507_CDS or Eggerthella_lenta_DSM11767.CDS.2507 or Eggerthella_lenta_DSM11767.CDS.670_CDS

142. Lysophospholipase L2 (2-acylglycerophosphoglycerol, n-C14:1), EC 3.1.1.5
   2-Acyl-sn-glycero-3-phosphoglycerol (n-C14:1) + H2O => Glycerophosphoglycerol + H+ + tetradecenoate (n-C14:1)  (cytosol)
   Genes: Eggerthella_lenta_DSM11767.CDS.670_CDS or Eggerthella_lenta_DSM11767.CDS.670 or Eggerthella_lenta_DSM11767.CDS.2507 or Eggerthella_lenta_DSM11767.CDS.2507_CDS

143. Lysophospholipase L2 (2-acylglycerophosphoglycerol, n-C16:0), EC 3.1.1.5
   2-Acyl-sn-glycero-3-phosphoglycerol (n-C16:0) + H2O => Glycerophosphoglycerol + H+ + Hexadecanoate (n-C16:0)  (cytosol)
   Genes: Eggerthella_lenta_DSM11767.CDS.670_CDS or Eggerthella_lenta_DSM11767.CDS.670 or Eggerthella_lenta_DSM11767.CDS.2507_CDS or Eggerthella_lenta_DSM11767.CDS.2507

144. Lysophospholipase L2 (2-acylglycerophosphoglycerol, n-C16:1), EC 3.1.1.5
   2-Acyl-sn-glycero-3-phosphoglycerol (n-C16:1) + H2O => Glycerophosphoglycerol + H+ + Hexadecenoate (n-C16:1)  (cytosol)
   Genes: Eggerthella_lenta_DSM11767.CDS.670_CDS or Eggerthella_lenta_DSM11767.CDS.670 or Eggerthella_lenta_DSM11767.CDS.2507 or Eggerthella_lenta_DSM11767.CDS.2507_CDS

145. Lysophospholipase L2 (2-acylglycerophosphoglycerol, n-C18:0), EC 3.1.1.5
   2-Acyl-sn-glycero-3-phosphoglycerol (n-C18:0) + H2O => Glycerophosphoglycerol + H+ + octadecanoate (n-C18:0)  (cytosol)
   Genes: Eggerthella_lenta_DSM11767.CDS.670 or Eggerthella_lenta_DSM11767.CDS.2507_CDS or Eggerthella_lenta_DSM11767.CDS.2507 or Eggerthella_lenta_DSM11767.CDS.670_CDS

146. Lysophospholipase L2 (2-acylglycerophosphoglycerol, n-C18:1), EC 3.1.1.5
   2-Acyl-sn-glycero-3-phosphoglycerol (n-C18:1) + H2O => Glycerophosphoglycerol + H+ + octadecenoate (n-C18:1)  (cytosol)
   Genes: Eggerthella_lenta_DSM11767.CDS.2507_CDS or Eggerthella_lenta_DSM11767.CDS.2507 or Eggerthella_lenta_DSM11767.CDS.670 or Eggerthella_lenta_DSM11767.CDS.670_CDS

147. CTP:N-methylethanolamine-phosphate cytidylyltransferase
   N-methylethanolaminium phosphate(1-) + CTP + H+ <=> CDP-N-methylethanolamine + Diphosphate  (cytosol)
   Genes: Eggerthella_lenta_DSM11767.CDS.1060_CDS or Eggerthella_lenta_DSM11767.CDS.3051_CDS or Eggerthella_lenta_DSM11767.CDS.1060 or Eggerthella_lenta_DSM11767.CDS.3051

148. Phosphoethanolamine Cytidyltransferase, EC 2.7.7.14
   CTP + O-phosphonatoethanaminium(1-) + H+ => CDP-ethanolamine(1-) + Diphosphate  (cytosol)
   Genes: Eggerthella_lenta_DSM11767.CDS.1112_CDS or Eggerthella_lenta_DSM11767.CDS.1112

149. Alkyl Acylglycerol Phosphoethanolamine Transferase
   1-alkyl 2-acylglycerol + CDP-ethanolamine(1-) + H+ => 1-alkyl 2-acylglycerol 3-phosphoethanolamine + CMP + H2O  (cytosol)
   Genes: Eggerthella_lenta_DSM11767.CDS.1220 or Eggerthella_lenta_DSM11767.CDS.1220_CDS